Organism: Piliocolobus tephrosceles. Proteins placed by automatic annotation (unreviewed entries).

Member: diacylglycerol kinase (ATP) (EC 2.7.1.107). Genes: ENSPTEG00000026698.1 (A0A8C9HTS9), ENSPTEG00000032163.1 (A0A8C9IGV9)
  a 1,2-diacyl-sn-glycerol + ATP = a 1,2-diacyl-sn-glycero-3-phosphate + ADP + H(+) [RHEA:10272]
  1,2-di-(9Z-octadecenoyl)-sn-glycerol + ATP = 1,2-di-(9Z-octadecenoyl)-sn-glycero-3-phosphate + ADP + H(+) [RHEA:40327]
Member: diacylglycerol kinase (ATP) (EC 2.7.1.107). Genes: DGKZ (A0A8C9ICR2)
  a 1,2-diacyl-sn-glycerol + ATP = a 1,2-diacyl-sn-glycero-3-phosphate + ADP + H(+) [RHEA:10272]
  1,2-di-(9Z-octadecenoyl)-sn-glycerol + ATP = 1,2-di-(9Z-octadecenoyl)-sn-glycero-3-phosphate + ADP + H(+) [RHEA:40327]
  1-octadecanoyl-2-(5Z,8Z,11Z,14Z-eicosatetraenoyl)-sn-glycerol + ATP = 1-octadecanoyl-2-(5Z,8Z,11Z,14Z-eicosatetraenoyl)-sn-glycero-3-phosphate + ADP + H(+) [RHEA:40323]
Member: diacylglycerol kinase (ATP) (EC 2.7.1.107). Genes: DGKE (A0A8C9IXC2)
  a 1,2-diacyl-sn-glycerol + ATP = a 1,2-diacyl-sn-glycero-3-phosphate + ADP + H(+) [RHEA:10272]
  1,2-di-(9Z-octadecenoyl)-sn-glycerol + ATP = 1,2-di-(9Z-octadecenoyl)-sn-glycero-3-phosphate + ADP + H(+) [RHEA:40327]
  1-octadecanoyl-2-(5Z,8Z,11Z,14Z-eicosatetraenoyl)-sn-glycerol + ATP = 1-octadecanoyl-2-(5Z,8Z,11Z,14Z-eicosatetraenoyl)-sn-glycero-3-phosphate + ADP + H(+) [RHEA:40323]
  1-octadecanoyl-2-(9Z,12Z)-octadecadienoyl-sn-glycerol + ATP = 1-octadecanoyl-2-(9Z,12Z-octadecadienoyl)-sn-glycero-3-phosphate + ADP + H(+) [RHEA:40339]
  1-eicosanoyl-2-(5Z,8Z,11Z,14Z)-eicosatetraenoyl-sn-glycerol + ATP = 1-eicosanoyl-2-(5Z,8Z,11Z,14Z)-eicosatetraenoyl-sn-glycero-3-phosphate + ADP + H(+) [RHEA:40331]
  1-hexadecanoyl-2-(5Z,8Z,11Z,14Z-eicosatetraenoyl)-sn-glycerol + ATP = 1-hexadecanoyl-2-(5Z,8Z,11Z,14Z-eicosatetraenoyl)-sn-glycero-3-phosphate + ADP + H(+) [RHEA:40335]
  1,2-di-(5Z,8Z,11Z,14Z)-eicosatetraenoyl-sn-glycerol + ATP = 1,2-di-(5Z,8Z,11Z,14Z)-eicosatetraenoyl-sn-glycero-3-phosphate + ADP + H(+) [RHEA:40351]
  1,2-di-(9Z,12Z-octadecadienoyl)-sn-glycerol + ATP = 1,2-di-(9Z,12Z-octadecadienoyl)-sn-glycero-3-phosphate + ADP + H(+) [RHEA:40355]
Member: diacylglycerol kinase (ATP) (EC 2.7.1.107). Genes: DGKG (A0A8C9HML5)
  a 1,2-diacyl-sn-glycerol + ATP = a 1,2-diacyl-sn-glycero-3-phosphate + ADP + H(+) [RHEA:10272]
  1,2-di-(9Z-octadecenoyl)-sn-glycerol + ATP = 1,2-di-(9Z-octadecenoyl)-sn-glycero-3-phosphate + ADP + H(+) [RHEA:40327]
  1-octadecanoyl-2-(5Z,8Z,11Z,14Z-eicosatetraenoyl)-sn-glycerol + ATP = 1-octadecanoyl-2-(5Z,8Z,11Z,14Z-eicosatetraenoyl)-sn-glycero-3-phosphate + ADP + H(+) [RHEA:40323]
  1,2-didecanoyl-sn-glycerol + ATP = 1,2-didecanoyl-sn-glycero-3-phosphate + ADP + H(+) [RHEA:43428]
Member: diacylglycerol kinase (ATP) (EC 2.7.1.107); alkylglycerol kinase (EC 2.7.1.93). Genes: DGKZ (A0A8C9IAJ3)
  a 1,2-diacyl-sn-glycerol + ATP = a 1,2-diacyl-sn-glycero-3-phosphate + ADP + H(+) [RHEA:10272]
  1,2-di-(9Z-octadecenoyl)-sn-glycerol + ATP = 1,2-di-(9Z-octadecenoyl)-sn-glycero-3-phosphate + ADP + H(+) [RHEA:40327]
  1-octadecanoyl-2-(5Z,8Z,11Z,14Z-eicosatetraenoyl)-sn-glycerol + ATP = 1-octadecanoyl-2-(5Z,8Z,11Z,14Z-eicosatetraenoyl)-sn-glycero-3-phosphate + ADP + H(+) [RHEA:40323]
  1,2-didecanoyl-sn-glycerol + ATP = 1,2-didecanoyl-sn-glycero-3-phosphate + ADP + H(+) [RHEA:43428]
  a 1-O-alkyl-sn-glycerol + ATP = a 1-O-alkyl-sn-glycero-3-phosphate + ADP + H(+) [RHEA:16937]
  1-O-hexadecyl-sn-glycerol + ATP = 1-O-hexadecyl-sn-glycero-3-phosphate + ADP + H(+) [RHEA:41672]
  1-O-alkyl-2-acyl-sn-glycerol + ATP = 1-O-alkyl-2-acyl-sn-glycero-3-phosphate + ADP + H(+) [RHEA:44072]
  1-O-hexadecyl-2-acetyl-sn-glycerol + ATP = 1-O-hexadecyl-2-acetyl-sn-glycero-3-phosphate + ADP + H(+) [RHEA:41676]
  1-O-hexadecyl-2-(5Z,8Z,11Z,14Z-eicosatetraenoyl)-sn-glycerol + ATP = 1-O-hexadecyl-2-(5Z,8Z,11Z,14Z-eicosatetraenoyl)-sn-glycero-3-phosphate + ADP + H(+) [RHEA:40403]
  1-hexadecanoyl-2-(9Z-octadecenoyl)-sn-glycerol + ATP = 1-hexadecanoyl-2-(9Z-octadecenoyl)-sn-glycero-3-phosphate + ADP + H(+) [RHEA:43416]
  1-O-hexadecyl-2-(9Z-octadecenoyl)-sn-glycerol + ATP = 1-O-hexadecyl-2-(9Z-octadecenoyl)-sn-glycero-3-phosphate + ADP + H(+) [RHEA:40407]
  1-hexadecanoyl-2-(5Z,8Z,11Z,14Z-eicosatetraenoyl)-sn-glycerol + ATP = 1-hexadecanoyl-2-(5Z,8Z,11Z,14Z-eicosatetraenoyl)-sn-glycero-3-phosphate + ADP + H(+) [RHEA:40335]
  1,2-di-(5Z,8Z,11Z,14Z)-eicosatetraenoyl-sn-glycerol + ATP = 1,2-di-(5Z,8Z,11Z,14Z)-eicosatetraenoyl-sn-glycero-3-phosphate + ADP + H(+) [RHEA:40351]
  1-eicosanoyl-2-(5Z,8Z,11Z,14Z)-eicosatetraenoyl-sn-glycerol + ATP = 1-eicosanoyl-2-(5Z,8Z,11Z,14Z)-eicosatetraenoyl-sn-glycero-3-phosphate + ADP + H(+) [RHEA:40331]
  1-octadecanoyl-2-(9Z-octadecenoyl)-sn-glycerol + ATP = 1-octadecanoyl-2-(9Z-octadecenoyl)-sn-glycero-3-phosphate + ADP + H(+) [RHEA:43424]
  1-octadecanoyl-2-(4Z,7Z,10Z,13Z,16Z,19Z-docosahexaenoyl)-sn-glycerol + ATP = 1-octadecanoyl-2-(4Z,7Z,10Z,13Z,16Z,19Z-docosahexaenoyl)-sn-glycero-3-phosphate + ADP + H(+) [RHEA:40359]
  1,2-ditetradecanoyl-sn-glycerol + ATP = 1,2-ditetradecanoyl-sn-glycero-3-phosphate + ADP + H(+) [RHEA:43444]
  1-(9Z-octadecenoyl)-2-hexadecanoyl-sn-glycerol + ATP = 1-(9Z)-octadecenoyl-2-hexadecanoyl-sn-glycero-3-phosphate + ADP + H(+) [RHEA:43420]
Member: diacylglycerol kinase (ATP) (EC 2.7.1.107). Genes: DGKG (A0A8C9HP68), DGKB (A0A8C9IHF2)
  a 1,2-diacyl-sn-glycerol + ATP = a 1,2-diacyl-sn-glycero-3-phosphate + ADP + H(+) [RHEA:10272]
  1,2-di-(9Z-octadecenoyl)-sn-glycerol + ATP = 1,2-di-(9Z-octadecenoyl)-sn-glycero-3-phosphate + ADP + H(+) [RHEA:40327]
  1-octadecanoyl-2-(5Z,8Z,11Z,14Z-eicosatetraenoyl)-sn-glycerol + ATP = 1-octadecanoyl-2-(5Z,8Z,11Z,14Z-eicosatetraenoyl)-sn-glycero-3-phosphate + ADP + H(+) [RHEA:40323]
  1,2-didecanoyl-sn-glycerol + ATP = 1,2-didecanoyl-sn-glycero-3-phosphate + ADP + H(+) [RHEA:43428]
  1-octadecanoyl-2-(9Z,12Z)-octadecadienoyl-sn-glycerol + ATP = 1-octadecanoyl-2-(9Z,12Z-octadecadienoyl)-sn-glycero-3-phosphate + ADP + H(+) [RHEA:40339]
Member: diacylglycerol kinase (ATP) (EC 2.7.1.107); ceramide kinase (EC 2.7.1.138); acylglycerol kinase (EC 2.7.1.94). Genes: AGK (A0A8C9IPD8)
  a 1,2-diacyl-sn-glycerol + ATP = a 1,2-diacyl-sn-glycero-3-phosphate + ADP + H(+) [RHEA:10272]
  1,2-di-(9Z-octadecenoyl)-sn-glycerol + ATP = 1,2-di-(9Z-octadecenoyl)-sn-glycero-3-phosphate + ADP + H(+) [RHEA:40327]
  1-(9Z-octadecenoyl)-sn-glycerol + ATP = 1-(9Z-octadecenoyl)-sn-glycero-3-phosphate + ADP + H(+) [RHEA:41079]
  a 2-acylglycerol + ATP = a 2-acyl-sn-glycerol 3-phosphate + ADP + H(+) [RHEA:39847]
  1-hexadecanoyl-sn-glycerol + ATP = 1-hexadecanoyl-sn-glycero-3-phosphate + ADP + H(+) [RHEA:43308]
  N-(hexanoyl)sphing-4-enine + ATP = N-hexanoylsphing-4-enine 1-phosphate + ADP + H(+) [RHEA:43312]
  2-(5Z,8Z,11Z,14Z-eicosatetraenoyl)-glycerol + ATP = 2-(5Z,8Z,11Z,14Z-eicosatetraenoyl)-sn-glycero-3-phosphate + ADP + H(+) [RHEA:43316]
  an N-acylsphing-4-enine + ATP = an N-acylsphing-4-enine 1-phosphate + ADP + H(+) [RHEA:17929]
  a monoacylglycerol + ATP = a monoacyl-sn-glycero-3-phosphate + ADP + H(+) [RHEA:19293]
  a 1-acyl-sn-glycerol + ATP = a 1-acyl-sn-glycero-3-phosphate + ADP + H(+) [RHEA:33747]
  1-(5Z,8Z,11Z,14Z-eicosatetraenoyl)-sn-glycerol + ATP = 1-(5Z,8Z,11Z,14Z-eicosatetraenoyl)-sn-glycero-3-phosphate + ADP + H(+) [RHEA:43328]
Member: diacylglycerol kinase (ATP) (EC 2.7.1.107); ceramide kinase (EC 2.7.1.138); acylglycerol kinase (EC 2.7.1.94). Genes: AGK (A0A8C9INP8)
  a 1,2-diacyl-sn-glycerol + ATP = a 1,2-diacyl-sn-glycero-3-phosphate + ADP + H(+) [RHEA:10272]
  1,2-di-(9Z-octadecenoyl)-sn-glycerol + ATP = 1,2-di-(9Z-octadecenoyl)-sn-glycero-3-phosphate + ADP + H(+) [RHEA:40327]
  1-hexadecanoyl-sn-glycerol + ATP = 1-hexadecanoyl-sn-glycero-3-phosphate + ADP + H(+) [RHEA:43308]
  N-(hexanoyl)sphing-4-enine + ATP = N-hexanoylsphing-4-enine 1-phosphate + ADP + H(+) [RHEA:43312]
  2-(5Z,8Z,11Z,14Z-eicosatetraenoyl)-glycerol + ATP = 2-(5Z,8Z,11Z,14Z-eicosatetraenoyl)-sn-glycero-3-phosphate + ADP + H(+) [RHEA:43316]
  1-(9Z-octadecenoyl)-sn-glycerol + ATP = 1-(9Z-octadecenoyl)-sn-glycero-3-phosphate + ADP + H(+) [RHEA:41079]
  an N-acylsphing-4-enine + ATP = an N-acylsphing-4-enine 1-phosphate + ADP + H(+) [RHEA:17929]
  a monoacylglycerol + ATP = a monoacyl-sn-glycero-3-phosphate + ADP + H(+) [RHEA:19293]
  a 1-acyl-sn-glycerol + ATP = a 1-acyl-sn-glycero-3-phosphate + ADP + H(+) [RHEA:33747]
  1-(5Z,8Z,11Z,14Z-eicosatetraenoyl)-sn-glycerol + ATP = 1-(5Z,8Z,11Z,14Z-eicosatetraenoyl)-sn-glycero-3-phosphate + ADP + H(+) [RHEA:43328]
  a 2-acylglycerol + ATP = a 2-acyl-sn-glycerol 3-phosphate + ADP + H(+) [RHEA:39847]
Member: diacylglycerol kinase (ATP) (EC 2.7.1.107); acylglycerol kinase (EC 2.7.1.94); ceramide kinase (EC 2.7.1.138). Genes: AGK (A0A8C9IS64)
  a 1,2-diacyl-sn-glycerol + ATP = a 1,2-diacyl-sn-glycero-3-phosphate + ADP + H(+) [RHEA:10272]
  1,2-di-(9Z-octadecenoyl)-sn-glycerol + ATP = 1,2-di-(9Z-octadecenoyl)-sn-glycero-3-phosphate + ADP + H(+) [RHEA:40327]
  1-hexadecanoyl-sn-glycerol + ATP = 1-hexadecanoyl-sn-glycero-3-phosphate + ADP + H(+) [RHEA:43308]
  N-(hexanoyl)sphing-4-enine + ATP = N-hexanoylsphing-4-enine 1-phosphate + ADP + H(+) [RHEA:43312]
  2-(5Z,8Z,11Z,14Z-eicosatetraenoyl)-glycerol + ATP = 2-(5Z,8Z,11Z,14Z-eicosatetraenoyl)-sn-glycero-3-phosphate + ADP + H(+) [RHEA:43316]
  1-(9Z-octadecenoyl)-sn-glycerol + ATP = 1-(9Z-octadecenoyl)-sn-glycero-3-phosphate + ADP + H(+) [RHEA:41079]
  a 2-acylglycerol + ATP = a 2-acyl-sn-glycerol 3-phosphate + ADP + H(+) [RHEA:39847]
  a monoacylglycerol + ATP = a monoacyl-sn-glycero-3-phosphate + ADP + H(+) [RHEA:19293]
  an N-acylsphing-4-enine + ATP = an N-acylsphing-4-enine 1-phosphate + ADP + H(+) [RHEA:17929]
  a 1-acyl-sn-glycerol + ATP = a 1-acyl-sn-glycero-3-phosphate + ADP + H(+) [RHEA:33747]
  1-(5Z,8Z,11Z,14Z-eicosatetraenoyl)-sn-glycerol + ATP = 1-(5Z,8Z,11Z,14Z-eicosatetraenoyl)-sn-glycero-3-phosphate + ADP + H(+) [RHEA:43328]
Member: diacylglycerol O-acyltransferase (EC 2.3.1.20); retinol O-fatty-acyltransferase (EC 2.3.1.76). Genes: DGAT1 (A0A8C9LS49)
  2-(9Z-octadecenoyl)-glycerol + (9Z)-octadecenoyl-CoA = 1,2-di-(9Z-octadecenoyl)-sn-glycerol + CoA [RHEA:37911]
  1-(9Z-octadecenoyl)-glycerol + (9Z)-octadecenoyl-CoA = 1,2-di-(9Z-octadecenoyl)-glycerol + CoA [RHEA:37915]
  1-O-(9Z-octadecyl)-3-(9Z-octadecenoyl)-glycerol + (9Z)-octadecenoyl-CoA = 1-O-(9Z-octadecenyl)-2,3-di-(9Z-octadecenoyl)glycerol + CoA [RHEA:55344]
  all-trans-retinol + hexadecanoyl-CoA = all-trans-retinyl hexadecanoate + CoA [RHEA:38175]
  an acyl-CoA + a 1,2-diacyl-sn-glycerol = a triacyl-sn-glycerol + CoA [RHEA:10868]
  hexadecane-1,2-diol + hexadecanoyl-CoA = 2-hydroxyhexadecyl hexadecanoate + CoA [RHEA:38171]
  1,3-di-(9Z-octadecenoyl)-glycerol + (9Z)-octadecenoyl-CoA = 1,2,3-tri-(9Z-octadecenoyl)-glycerol + CoA [RHEA:38435]
  2-(9Z-octadecenoyl)-glycerol + hexadecanoyl-CoA = 1-hexadecanoyl-2-(9Z-octadecenoyl)-sn-glycerol + CoA [RHEA:38071]
  all-trans-retinol + an acyl-CoA = an all-trans-retinyl ester + CoA [RHEA:11488]
  1,2-di-(9Z-octadecenoyl)-sn-glycerol + hexadecanoyl-CoA = 1,2-di-(9Z)-octadecenoyl-3-hexadecanoyl-sn-glycerol + CoA [RHEA:38163]
  2,3-di-(9Z)-octadecenoyl-sn-glycerol + (9Z)-octadecenoyl-CoA = 1,2,3-tri-(9Z-octadecenoyl)-glycerol + CoA [RHEA:38439]
  1,2-di-(9Z-octadecenoyl)-glycerol + (9Z)-octadecenoate + H(+) = 1,2,3-tri-(9Z-octadecenoyl)-glycerol + H2O [RHEA:38379]
  1-octadecanoyl-2-(5Z,8Z,11Z,14Z-eicosatetraenoyl)-sn-glycerol + (9Z)-octadecenoyl-CoA = 1-octadecanoyl-2-(5Z,8Z,11Z,14Z)-eicosatetraenoyl-3-(9Z)-octadecenoyl-sn-glycerol + CoA [RHEA:38307]
  hexadecane-1,2-diol + 2 hexadecanoyl-CoA = 1,2-O,O-dihexadecanoyl-1,2-hexadecanediol + 2 CoA [RHEA:38211]
  1-O-(9Z-octadecenyl)-glycerol + (9Z)-octadecenoyl-CoA = 1-O-(9Z-octadecyl)-3-(9Z-octadecenoyl)-glycerol + CoA [RHEA:55340]
  1,2-di-(9Z-octadecenoyl)-sn-glycerol + (9Z)-octadecenoyl-CoA = 1,2,3-tri-(9Z-octadecenoyl)-glycerol + CoA [RHEA:38219]
  hexadecan-1-ol + hexadecanoyl-CoA = hexadecyl hexadecanoate + CoA [RHEA:38167]
  13-cis-retinol + hexadecanoyl-CoA = 13-cis-retinyl hexadecanoate + CoA [RHEA:55296]
Member. Genes: ENSPTEG00000011787.1 (A0A8C9GTM0)
  1,2-di-(9Z-octadecenoyl)-sn-glycerol + ATP = 1,2-di-(9Z-octadecenoyl)-sn-glycero-3-phosphate + ADP + H(+) [RHEA:40327]
Member: diacylglycerol kinase (ATP) (EC 2.7.1.107). Genes: ENSPTEG00000026698.1 (A0A8C9HXX0), ENSPTEG00000030783.1 (A0A8C9IAL2), ENSPTEG00000032163.1 (A0A8C9ICH5)
  1,2-di-(9Z-octadecenoyl)-sn-glycerol + ATP = 1,2-di-(9Z-octadecenoyl)-sn-glycero-3-phosphate + ADP + H(+) [RHEA:40327]
  a 1,2-diacyl-sn-glycerol + ATP = a 1,2-diacyl-sn-glycero-3-phosphate + ADP + H(+) [RHEA:10272]
Member: diacylglycerol kinase (ATP) (EC 2.7.1.107); acylglycerol kinase (EC 2.7.1.94); ceramide kinase (EC 2.7.1.138). Genes: AGK (A0A8C9IJ04)
  1,2-di-(9Z-octadecenoyl)-sn-glycerol + ATP = 1,2-di-(9Z-octadecenoyl)-sn-glycero-3-phosphate + ADP + H(+) [RHEA:40327]
  a 1,2-diacyl-sn-glycerol + ATP = a 1,2-diacyl-sn-glycero-3-phosphate + ADP + H(+) [RHEA:10272]
  a monoacylglycerol + ATP = a monoacyl-sn-glycero-3-phosphate + ADP + H(+) [RHEA:19293]
  a 1-acyl-sn-glycerol + ATP = a 1-acyl-sn-glycero-3-phosphate + ADP + H(+) [RHEA:33747]
  1-(5Z,8Z,11Z,14Z-eicosatetraenoyl)-sn-glycerol + ATP = 1-(5Z,8Z,11Z,14Z-eicosatetraenoyl)-sn-glycero-3-phosphate + ADP + H(+) [RHEA:43328]
  an N-acylsphing-4-enine + ATP = an N-acylsphing-4-enine 1-phosphate + ADP + H(+) [RHEA:17929]
  1-hexadecanoyl-sn-glycerol + ATP = 1-hexadecanoyl-sn-glycero-3-phosphate + ADP + H(+) [RHEA:43308]
  N-(hexanoyl)sphing-4-enine + ATP = N-hexanoylsphing-4-enine 1-phosphate + ADP + H(+) [RHEA:43312]
  2-(5Z,8Z,11Z,14Z-eicosatetraenoyl)-glycerol + ATP = 2-(5Z,8Z,11Z,14Z-eicosatetraenoyl)-sn-glycero-3-phosphate + ADP + H(+) [RHEA:43316]
  a 2-acylglycerol + ATP = a 2-acyl-sn-glycerol 3-phosphate + ADP + H(+) [RHEA:39847]
  1-(9Z-octadecenoyl)-sn-glycerol + ATP = 1-(9Z-octadecenoyl)-sn-glycero-3-phosphate + ADP + H(+) [RHEA:41079]
Member: diacylglycerol kinase (ATP) (EC 2.7.1.107). Genes: ENSPTEG00000037524.1 (A0A8C9IZ84)
  1,2-di-(9Z-octadecenoyl)-sn-glycerol + ATP = 1,2-di-(9Z-octadecenoyl)-sn-glycero-3-phosphate + ADP + H(+) [RHEA:40327]
  a 1,2-diacyl-sn-glycerol + ATP = a 1,2-diacyl-sn-glycero-3-phosphate + ADP + H(+) [RHEA:10272]
  1-octadecanoyl-2-(5Z,8Z,11Z,14Z-eicosatetraenoyl)-sn-glycerol + ATP = 1-octadecanoyl-2-(5Z,8Z,11Z,14Z-eicosatetraenoyl)-sn-glycero-3-phosphate + ADP + H(+) [RHEA:40323]
Member: diacylglycerol kinase (ATP) (EC 2.7.1.107); alkylglycerol kinase (EC 2.7.1.93). Genes: DGKZ (A0A8C9IAM5)
  1,2-di-(9Z-octadecenoyl)-sn-glycerol + ATP = 1,2-di-(9Z-octadecenoyl)-sn-glycero-3-phosphate + ADP + H(+) [RHEA:40327]
  a 1,2-diacyl-sn-glycerol + ATP = a 1,2-diacyl-sn-glycero-3-phosphate + ADP + H(+) [RHEA:10272]
  1-octadecanoyl-2-(5Z,8Z,11Z,14Z-eicosatetraenoyl)-sn-glycerol + ATP = 1-octadecanoyl-2-(5Z,8Z,11Z,14Z-eicosatetraenoyl)-sn-glycero-3-phosphate + ADP + H(+) [RHEA:40323]
  1,2-didecanoyl-sn-glycerol + ATP = 1,2-didecanoyl-sn-glycero-3-phosphate + ADP + H(+) [RHEA:43428]
  a 1-O-alkyl-sn-glycerol + ATP = a 1-O-alkyl-sn-glycero-3-phosphate + ADP + H(+) [RHEA:16937]
  1-O-alkyl-2-acyl-sn-glycerol + ATP = 1-O-alkyl-2-acyl-sn-glycero-3-phosphate + ADP + H(+) [RHEA:44072]
  1-O-hexadecyl-sn-glycerol + ATP = 1-O-hexadecyl-sn-glycero-3-phosphate + ADP + H(+) [RHEA:41672]
  1-O-hexadecyl-2-acetyl-sn-glycerol + ATP = 1-O-hexadecyl-2-acetyl-sn-glycero-3-phosphate + ADP + H(+) [RHEA:41676]
  1-O-hexadecyl-2-(5Z,8Z,11Z,14Z-eicosatetraenoyl)-sn-glycerol + ATP = 1-O-hexadecyl-2-(5Z,8Z,11Z,14Z-eicosatetraenoyl)-sn-glycero-3-phosphate + ADP + H(+) [RHEA:40403]
  1-hexadecanoyl-2-(9Z-octadecenoyl)-sn-glycerol + ATP = 1-hexadecanoyl-2-(9Z-octadecenoyl)-sn-glycero-3-phosphate + ADP + H(+) [RHEA:43416]
  1-O-hexadecyl-2-(9Z-octadecenoyl)-sn-glycerol + ATP = 1-O-hexadecyl-2-(9Z-octadecenoyl)-sn-glycero-3-phosphate + ADP + H(+) [RHEA:40407]
  1-hexadecanoyl-2-(5Z,8Z,11Z,14Z-eicosatetraenoyl)-sn-glycerol + ATP = 1-hexadecanoyl-2-(5Z,8Z,11Z,14Z-eicosatetraenoyl)-sn-glycero-3-phosphate + ADP + H(+) [RHEA:40335]
  1,2-di-(5Z,8Z,11Z,14Z)-eicosatetraenoyl-sn-glycerol + ATP = 1,2-di-(5Z,8Z,11Z,14Z)-eicosatetraenoyl-sn-glycero-3-phosphate + ADP + H(+) [RHEA:40351]
  1-eicosanoyl-2-(5Z,8Z,11Z,14Z)-eicosatetraenoyl-sn-glycerol + ATP = 1-eicosanoyl-2-(5Z,8Z,11Z,14Z)-eicosatetraenoyl-sn-glycero-3-phosphate + ADP + H(+) [RHEA:40331]
  1-(9Z-octadecenoyl)-2-hexadecanoyl-sn-glycerol + ATP = 1-(9Z)-octadecenoyl-2-hexadecanoyl-sn-glycero-3-phosphate + ADP + H(+) [RHEA:43420]
  1-octadecanoyl-2-(9Z-octadecenoyl)-sn-glycerol + ATP = 1-octadecanoyl-2-(9Z-octadecenoyl)-sn-glycero-3-phosphate + ADP + H(+) [RHEA:43424]
  1,2-ditetradecanoyl-sn-glycerol + ATP = 1,2-ditetradecanoyl-sn-glycero-3-phosphate + ADP + H(+) [RHEA:43444]
  1-octadecanoyl-2-(4Z,7Z,10Z,13Z,16Z,19Z-docosahexaenoyl)-sn-glycerol + ATP = 1-octadecanoyl-2-(4Z,7Z,10Z,13Z,16Z,19Z-docosahexaenoyl)-sn-glycero-3-phosphate + ADP + H(+) [RHEA:40359]
Member: diacylglycerol kinase (ATP) (EC 2.7.1.107). Genes: DGKG (A0A8C9HLG6), DGKB (A0A8C9LYQ2)
  1,2-di-(9Z-octadecenoyl)-sn-glycerol + ATP = 1,2-di-(9Z-octadecenoyl)-sn-glycero-3-phosphate + ADP + H(+) [RHEA:40327]
  a 1,2-diacyl-sn-glycerol + ATP = a 1,2-diacyl-sn-glycero-3-phosphate + ADP + H(+) [RHEA:10272]
  1-octadecanoyl-2-(5Z,8Z,11Z,14Z-eicosatetraenoyl)-sn-glycerol + ATP = 1-octadecanoyl-2-(5Z,8Z,11Z,14Z-eicosatetraenoyl)-sn-glycero-3-phosphate + ADP + H(+) [RHEA:40323]
  1,2-didecanoyl-sn-glycerol + ATP = 1,2-didecanoyl-sn-glycero-3-phosphate + ADP + H(+) [RHEA:43428]
  1-octadecanoyl-2-(9Z,12Z)-octadecadienoyl-sn-glycerol + ATP = 1-octadecanoyl-2-(9Z,12Z-octadecadienoyl)-sn-glycero-3-phosphate + ADP + H(+) [RHEA:40339]
Member: diacylglycerol kinase (ATP) (EC 2.7.1.107); alkylglycerol kinase (EC 2.7.1.93). Genes: DGKA (A0A8C9IDA1)
  1,2-di-(9Z-octadecenoyl)-sn-glycerol + ATP = 1,2-di-(9Z-octadecenoyl)-sn-glycero-3-phosphate + ADP + H(+) [RHEA:40327]
  a 1,2-diacyl-sn-glycerol + ATP = a 1,2-diacyl-sn-glycero-3-phosphate + ADP + H(+) [RHEA:10272]
  1-octadecanoyl-2-(5Z,8Z,11Z,14Z-eicosatetraenoyl)-sn-glycerol + ATP = 1-octadecanoyl-2-(5Z,8Z,11Z,14Z-eicosatetraenoyl)-sn-glycero-3-phosphate + ADP + H(+) [RHEA:40323]
  1,2-didecanoyl-sn-glycerol + ATP = 1,2-didecanoyl-sn-glycero-3-phosphate + ADP + H(+) [RHEA:43428]
  1-O-hexadecyl-sn-glycerol + ATP = 1-O-hexadecyl-sn-glycero-3-phosphate + ADP + H(+) [RHEA:41672]
  1-O-hexadecyl-2-acetyl-sn-glycerol + ATP = 1-O-hexadecyl-2-acetyl-sn-glycero-3-phosphate + ADP + H(+) [RHEA:41676]
  a 1-O-alkyl-sn-glycerol + ATP = a 1-O-alkyl-sn-glycero-3-phosphate + ADP + H(+) [RHEA:16937]
  1-O-alkyl-2-acyl-sn-glycerol + ATP = 1-O-alkyl-2-acyl-sn-glycero-3-phosphate + ADP + H(+) [RHEA:44072]
  1-O-hexadecyl-2-(5Z,8Z,11Z,14Z-eicosatetraenoyl)-sn-glycerol + ATP = 1-O-hexadecyl-2-(5Z,8Z,11Z,14Z-eicosatetraenoyl)-sn-glycero-3-phosphate + ADP + H(+) [RHEA:40403]
  1-hexadecanoyl-2-(9Z-octadecenoyl)-sn-glycerol + ATP = 1-hexadecanoyl-2-(9Z-octadecenoyl)-sn-glycero-3-phosphate + ADP + H(+) [RHEA:43416]
  1-O-hexadecyl-2-(9Z-octadecenoyl)-sn-glycerol + ATP = 1-O-hexadecyl-2-(9Z-octadecenoyl)-sn-glycero-3-phosphate + ADP + H(+) [RHEA:40407]
  1,2-dihexadecanoyl-sn-glycerol + ATP = 1,2-dihexadecanoyl-sn-glycero-3-phosphate + ADP + H(+) [RHEA:63324]
  2-(9Z-octadecenoyl)-glycerol + ATP = 2-(9Z-octadecenoyl)-sn-glycero-3-phosphate + ADP + H(+) [RHEA:63328]
Member: diacylglycerol kinase (ATP) (EC 2.7.1.107); alkylglycerol kinase (EC 2.7.1.93). Genes: DGKZ (A0A8C9I7E2)
  1,2-di-(9Z-octadecenoyl)-sn-glycerol + ATP = 1,2-di-(9Z-octadecenoyl)-sn-glycero-3-phosphate + ADP + H(+) [RHEA:40327]
  a 1,2-diacyl-sn-glycerol + ATP = a 1,2-diacyl-sn-glycero-3-phosphate + ADP + H(+) [RHEA:10272]
  1-octadecanoyl-2-(5Z,8Z,11Z,14Z-eicosatetraenoyl)-sn-glycerol + ATP = 1-octadecanoyl-2-(5Z,8Z,11Z,14Z-eicosatetraenoyl)-sn-glycero-3-phosphate + ADP + H(+) [RHEA:40323]
  1,2-didecanoyl-sn-glycerol + ATP = 1,2-didecanoyl-sn-glycero-3-phosphate + ADP + H(+) [RHEA:43428]
  1-O-hexadecyl-2-acetyl-sn-glycerol + ATP = 1-O-hexadecyl-2-acetyl-sn-glycero-3-phosphate + ADP + H(+) [RHEA:41676]
  1-O-hexadecyl-sn-glycerol + ATP = 1-O-hexadecyl-sn-glycero-3-phosphate + ADP + H(+) [RHEA:41672]
  1-O-alkyl-2-acyl-sn-glycerol + ATP = 1-O-alkyl-2-acyl-sn-glycero-3-phosphate + ADP + H(+) [RHEA:44072]
  a 1-O-alkyl-sn-glycerol + ATP = a 1-O-alkyl-sn-glycero-3-phosphate + ADP + H(+) [RHEA:16937]
  1-O-hexadecyl-2-(9Z-octadecenoyl)-sn-glycerol + ATP = 1-O-hexadecyl-2-(9Z-octadecenoyl)-sn-glycero-3-phosphate + ADP + H(+) [RHEA:40407]
  1-O-hexadecyl-2-(5Z,8Z,11Z,14Z-eicosatetraenoyl)-sn-glycerol + ATP = 1-O-hexadecyl-2-(5Z,8Z,11Z,14Z-eicosatetraenoyl)-sn-glycero-3-phosphate + ADP + H(+) [RHEA:40403]
  1-hexadecanoyl-2-(9Z-octadecenoyl)-sn-glycerol + ATP = 1-hexadecanoyl-2-(9Z-octadecenoyl)-sn-glycero-3-phosphate + ADP + H(+) [RHEA:43416]
  1,2-di-(5Z,8Z,11Z,14Z)-eicosatetraenoyl-sn-glycerol + ATP = 1,2-di-(5Z,8Z,11Z,14Z)-eicosatetraenoyl-sn-glycero-3-phosphate + ADP + H(+) [RHEA:40351]
  1-eicosanoyl-2-(5Z,8Z,11Z,14Z)-eicosatetraenoyl-sn-glycerol + ATP = 1-eicosanoyl-2-(5Z,8Z,11Z,14Z)-eicosatetraenoyl-sn-glycero-3-phosphate + ADP + H(+) [RHEA:40331]
  1-hexadecanoyl-2-(5Z,8Z,11Z,14Z-eicosatetraenoyl)-sn-glycerol + ATP = 1-hexadecanoyl-2-(5Z,8Z,11Z,14Z-eicosatetraenoyl)-sn-glycero-3-phosphate + ADP + H(+) [RHEA:40335]
  1,2-ditetradecanoyl-sn-glycerol + ATP = 1,2-ditetradecanoyl-sn-glycero-3-phosphate + ADP + H(+) [RHEA:43444]
  1-(9Z-octadecenoyl)-2-hexadecanoyl-sn-glycerol + ATP = 1-(9Z)-octadecenoyl-2-hexadecanoyl-sn-glycero-3-phosphate + ADP + H(+) [RHEA:43420]
  1-octadecanoyl-2-(9Z-octadecenoyl)-sn-glycerol + ATP = 1-octadecanoyl-2-(9Z-octadecenoyl)-sn-glycero-3-phosphate + ADP + H(+) [RHEA:43424]
  1-octadecanoyl-2-(4Z,7Z,10Z,13Z,16Z,19Z-docosahexaenoyl)-sn-glycerol + ATP = 1-octadecanoyl-2-(4Z,7Z,10Z,13Z,16Z,19Z-docosahexaenoyl)-sn-glycero-3-phosphate + ADP + H(+) [RHEA:40359]
Member: diacylglycerol kinase (ATP) (EC 2.7.1.107); alkylglycerol kinase (EC 2.7.1.93). Genes: DGKZ (A0A8C9LWP6)
  1,2-di-(9Z-octadecenoyl)-sn-glycerol + ATP = 1,2-di-(9Z-octadecenoyl)-sn-glycero-3-phosphate + ADP + H(+) [RHEA:40327]
  a 1,2-diacyl-sn-glycerol + ATP = a 1,2-diacyl-sn-glycero-3-phosphate + ADP + H(+) [RHEA:10272]
  1-octadecanoyl-2-(5Z,8Z,11Z,14Z-eicosatetraenoyl)-sn-glycerol + ATP = 1-octadecanoyl-2-(5Z,8Z,11Z,14Z-eicosatetraenoyl)-sn-glycero-3-phosphate + ADP + H(+) [RHEA:40323]
  1,2-didecanoyl-sn-glycerol + ATP = 1,2-didecanoyl-sn-glycero-3-phosphate + ADP + H(+) [RHEA:43428]
  1-O-hexadecyl-2-acetyl-sn-glycerol + ATP = 1-O-hexadecyl-2-acetyl-sn-glycero-3-phosphate + ADP + H(+) [RHEA:41676]
  1-O-alkyl-2-acyl-sn-glycerol + ATP = 1-O-alkyl-2-acyl-sn-glycero-3-phosphate + ADP + H(+) [RHEA:44072]
  1-O-hexadecyl-sn-glycerol + ATP = 1-O-hexadecyl-sn-glycero-3-phosphate + ADP + H(+) [RHEA:41672]
  a 1-O-alkyl-sn-glycerol + ATP = a 1-O-alkyl-sn-glycero-3-phosphate + ADP + H(+) [RHEA:16937]
  1-O-hexadecyl-2-(5Z,8Z,11Z,14Z-eicosatetraenoyl)-sn-glycerol + ATP = 1-O-hexadecyl-2-(5Z,8Z,11Z,14Z-eicosatetraenoyl)-sn-glycero-3-phosphate + ADP + H(+) [RHEA:40403]
  1-hexadecanoyl-2-(9Z-octadecenoyl)-sn-glycerol + ATP = 1-hexadecanoyl-2-(9Z-octadecenoyl)-sn-glycero-3-phosphate + ADP + H(+) [RHEA:43416]
  1-O-hexadecyl-2-(9Z-octadecenoyl)-sn-glycerol + ATP = 1-O-hexadecyl-2-(9Z-octadecenoyl)-sn-glycero-3-phosphate + ADP + H(+) [RHEA:40407]
  1-eicosanoyl-2-(5Z,8Z,11Z,14Z)-eicosatetraenoyl-sn-glycerol + ATP = 1-eicosanoyl-2-(5Z,8Z,11Z,14Z)-eicosatetraenoyl-sn-glycero-3-phosphate + ADP + H(+) [RHEA:40331]
  1-hexadecanoyl-2-(5Z,8Z,11Z,14Z-eicosatetraenoyl)-sn-glycerol + ATP = 1-hexadecanoyl-2-(5Z,8Z,11Z,14Z-eicosatetraenoyl)-sn-glycero-3-phosphate + ADP + H(+) [RHEA:40335]
  1,2-di-(5Z,8Z,11Z,14Z)-eicosatetraenoyl-sn-glycerol + ATP = 1,2-di-(5Z,8Z,11Z,14Z)-eicosatetraenoyl-sn-glycero-3-phosphate + ADP + H(+) [RHEA:40351]
  1-octadecanoyl-2-(4Z,7Z,10Z,13Z,16Z,19Z-docosahexaenoyl)-sn-glycerol + ATP = 1-octadecanoyl-2-(4Z,7Z,10Z,13Z,16Z,19Z-docosahexaenoyl)-sn-glycero-3-phosphate + ADP + H(+) [RHEA:40359]
  1,2-ditetradecanoyl-sn-glycerol + ATP = 1,2-ditetradecanoyl-sn-glycero-3-phosphate + ADP + H(+) [RHEA:43444]
  1-octadecanoyl-2-(9Z-octadecenoyl)-sn-glycerol + ATP = 1-octadecanoyl-2-(9Z-octadecenoyl)-sn-glycero-3-phosphate + ADP + H(+) [RHEA:43424]
  1-(9Z-octadecenoyl)-2-hexadecanoyl-sn-glycerol + ATP = 1-(9Z)-octadecenoyl-2-hexadecanoyl-sn-glycero-3-phosphate + ADP + H(+) [RHEA:43420]
Member: diacylglycerol kinase (ATP) (EC 2.7.1.107); acylglycerol kinase (EC 2.7.1.94); ceramide kinase (EC 2.7.1.138). Genes: AGK (A0A8C9LY36)
  1,2-di-(9Z-octadecenoyl)-sn-glycerol + ATP = 1,2-di-(9Z-octadecenoyl)-sn-glycero-3-phosphate + ADP + H(+) [RHEA:40327]
  a 1,2-diacyl-sn-glycerol + ATP = a 1,2-diacyl-sn-glycero-3-phosphate + ADP + H(+) [RHEA:10272]
  1-(9Z-octadecenoyl)-sn-glycerol + ATP = 1-(9Z-octadecenoyl)-sn-glycero-3-phosphate + ADP + H(+) [RHEA:41079]
  a monoacylglycerol + ATP = a monoacyl-sn-glycero-3-phosphate + ADP + H(+) [RHEA:19293]
  a 2-acylglycerol + ATP = a 2-acyl-sn-glycerol 3-phosphate + ADP + H(+) [RHEA:39847]
  a 1-acyl-sn-glycerol + ATP = a 1-acyl-sn-glycero-3-phosphate + ADP + H(+) [RHEA:33747]
  1-(5Z,8Z,11Z,14Z-eicosatetraenoyl)-sn-glycerol + ATP = 1-(5Z,8Z,11Z,14Z-eicosatetraenoyl)-sn-glycero-3-phosphate + ADP + H(+) [RHEA:43328]
  an N-acylsphing-4-enine + ATP = an N-acylsphing-4-enine 1-phosphate + ADP + H(+) [RHEA:17929]
  1-hexadecanoyl-sn-glycerol + ATP = 1-hexadecanoyl-sn-glycero-3-phosphate + ADP + H(+) [RHEA:43308]
  N-(hexanoyl)sphing-4-enine + ATP = N-hexanoylsphing-4-enine 1-phosphate + ADP + H(+) [RHEA:43312]
  2-(5Z,8Z,11Z,14Z-eicosatetraenoyl)-glycerol + ATP = 2-(5Z,8Z,11Z,14Z-eicosatetraenoyl)-sn-glycero-3-phosphate + ADP + H(+) [RHEA:43316]

Pathway: glycerolipid metabolism (lipid metabolism) in Piliocolobus tephrosceles.
